One subsystem of EMBL GEMs Crossiella equi NRRL B 24104, a genome-scale metabolic model of Crossiella equi NRRL B 24104: 19 reactions and 41 genes.
The model file names no subsystems; reactions are grouped by the subsystem or pathway that their identifiers have in BiGG, VMH, KEGG or MetaCyc, so a group may be only a fragment of its pathway.

1. Cytochrome oxidase bd (ubiquinol-8: 2 protons)
   2 H+ [cytosol] + 0.5 O2 [cytosol] + Ubiquinol-8 [cytosol] -> H2O [cytosol] + Ubiquinone-8 [cytosol] + 2 H+ [extracellular space]
   Genes: WP_086787789.1 and WP_086788710.1 and WP_086788711.1 and WP_086788712.1

2. Glucose dehydrogenase (ubiquinone-8 as acceptor) (periplasm)
   Ubiquinone-8 [cytosol] + D-Glucose [periplasm] + H2O [periplasm] -> Ubiquinol-8 [cytosol] + D-Gluconate [periplasm] + H+ [periplasm]
   Genes: WP_086781725.1 or WP_086781986.1 or WP_086789535.1

3. L-Lactate dehydrogenase (ubiquinone), EC 1.1.2.3
   L-Lactate + Ubiquinone-8 -> Pyruvate + Ubiquinol-8  (cytosol)
   Genes: WP_086783343.1 or (WP_086780360.1 and WP_086780361.1 and WP_086780436.1)

4. Pyruvate oxidase
   H2O + Pyruvate + Ubiquinone-8 -> Acetate + CO2 + Ubiquinol-8  (cytosol)
   Genes: WP_086781174.1

5. NADH dehydrogenase (ubiquinone-8 )
   H+ + NADH + Ubiquinone-8 -> NAD+ + Ubiquinol-8  (cytosol)
   Genes: WP_086788354.1 or WP_086788500.1

6. NADH dehydrogenase (demethylmenaquinone-8 & 0 protons)
   2-Demethylmenaquinone 8 + H+ + NADH -> 2-Demethylmenaquinol 8 + NAD+  (cytosol)
   Genes: WP_086788354.1 or WP_086788500.1

7. NADPH Quinone Reductase (Ubiquinone-8)
   H+ + NADPH + Ubiquinone-8 -> NADP+ + Ubiquinol-8  (cytosol)
   Genes: WP_086781968.1

8. NAD transhydrogenase, EC 1.6.1.3
   NAD+ + NADPH -> NADH + NADP+  (cytosol)
   Genes: WP_086783347.1 and WP_086783348.1 and WP_086783349.1

9. Nitrate reductase (Ubiquinol-8)
   2 H+ [cytosol] + Nitrate [cytosol] + Ubiquinol-8 [cytosol] -> H2O [cytosol] + Nitrite [cytosol] + Ubiquinone-8 [cytosol] + 2 H+ [extracellular space]
   Genes: WP_086787843.1 and WP_086787844.1 and WP_086787845.1 and WP_086787850.1

10. Nitrite Reductase (NADH), EC 1.7.1.4
   5 H+ + 3 NADH + Nitrite -> 2 H2O + 3 NAD+ + Ammonium  (cytosol)
   Genes: (WP_086784565.1 and WP_086787290.1) or (WP_086784580.1 and WP_086784582.1 and WP_086787676.1)

11. QRr
   H+ + NADPH + Ubiquinone -> NADP+ + Ubiquinol  (cytosol)
   Genes: WP_086780428.1

12. Tetrathionate Dehydrogenase ubiquinone 8  periplasm
   Ubiquinol-8 [cytosol] + Tetrathionate [periplasm] -> Ubiquinone-8 [cytosol] + 2 H+ [periplasm] + 2 Thiosulfate [periplasm]

13. Thioredoxin reductase (NADPH), EC 1.8.1.9
   H+ + NADPH + Oxidized thioredoxin -> NADP+ + Reduced thioredoxin  (cytosol)
   Genes: WP_086781765.1 or WP_086782232.1 or WP_086783244.1 or WP_086789325.1 or WP_086789919.1

14. CYO1a
   2 H+ [cytosol] + 2 Ferricytochrome c [cytosol] + Ubiquinol [cytosol] -> 2 H+ [extracellular space] + 2 Ferrocytochrome c C42H53FeN8O6S2 [cytosol] + Ubiquinone [cytosol]
   Genes: WP_086788266.1 and WP_086788268.1 and WP_086788940.1

15. CYO1b
   0.5 O2 + 2 Ferrocytochrome c C42H53FeN8O6S2 -> H2O + 2 Ferricytochrome c  (cytosol)
   Genes: WP_086785693.1 and WP_086788573.1 and WP_086788935.1 and WP_086788939.1

16. L-Lactate dehydrogenase (menaquinone), EC 1.1.2.3
   L-Lactate + Menaquinone 8 -> Menaquinol 8 + Pyruvate  (cytosol)
   Genes: WP_086783343.1 or (WP_086780360.1 and WP_086780361.1 and WP_086780436.1)

17. Nitrate reductase (Menaquinol-8)
   2 H+ [cytosol] + Menaquinol 8 [cytosol] + Nitrate [cytosol] -> H2O [cytosol] + Menaquinone 8 [cytosol] + Nitrite [cytosol] + 2 H+ [extracellular space]
   Genes: WP_086787843.1 and WP_086787844.1 and WP_086787845.1 and WP_086787850.1

18. NADH dehydrogenase (menaquinone-8 & 0 protons)
   H+ + Menaquinone 8 + NADH -> Menaquinol 8 + NAD+  (cytosol)
   Genes: WP_086783119.1 or WP_086788354.1 or WP_086788500.1

19. NADPH Quinone Reductase (Menaquinone-8)
   H+ + Menaquinone 8 + NADPH -> Menaquinol 8 + NADP+  (cytosol)
   Genes: WP_086783119.1

Genes: WP_086788266.1, WP_086788268.1, WP_086788940.1, WP_086785693.1, WP_086788573.1, WP_086788935.1, WP_086788939.1, WP_086787789.1, WP_086788710.1, WP_086788711.1, WP_086788712.1, WP_086781725.1, WP_086781986.1, WP_086789535.1, WP_086783343.1, WP_086780360.1, WP_086780361.1, WP_086780436.1, WP_086783119.1, WP_086788354.1, WP_086788500.1, WP_086781968.1, WP_086783347.1, WP_086783348.1, WP_086783349.1, WP_086787843.1, WP_086787844.1, WP_086787845.1, WP_086787850.1, WP_086784565.1, WP_086787290.1, WP_086784580.1, WP_086784582.1, WP_086787676.1, WP_086781174.1, WP_086780428.1, WP_086781765.1, WP_086782232.1, WP_086783244.1, WP_086789325.1, WP_086789919.1

Subsystem: Oxidative Phosphorylation